A KEGG organism pathway
Organism: Streptomyces xanthii (Prokaryotes > Bacteria > Actinomycetota > Streptomyces)
The steps and any description are KEGG's general ones. This genome's genes are matched to them by orthology.

[Reactions]
L-Prolyl-[pcp] => Pyrrole-2-carbonyl-[pcp]. L-Prolyl-[pcp] + 2 Electron-transferring flavoprotein <=> Pyrrole-2-carbonyl-[pcp] + 2 Reduced electron-transferring flavoprotein (R06747, EC 1.3.8.14). Catalysed by L-prolyl-PCP dehydrogenase: IAG42_36785.
Malonyl-CoA => Dodecanoyl-[acyl-carrier protein]. Malonyl-CoA + Acetyl-CoA <=> Dodecanoyl-[acyl-carrier protein] (R11671). Catalysed by 3-oxoacyl-[acyl-carrier protein] reductase: IAG42_26560, IAG42_27645, fabG (IAG42_27765), fabG (IAG42_30380), IAG42_30590, IAG42_32460, IAG42_06815, IAG42_08900, IAG42_14875; [acyl-carrier-protein] S-malonyltransferase: IAG42_24590.

The pathway described above: Prodigiosin biosynthesis - Streptomyces xanthii
KEGG pathway sxn00333
Class: Metabolism > Biosynthesis of other secondary metabolites
